L-methionine biosynthesis via salvage pathway in Rodentibacter rarus

Class: Amino-acid biosynthesis. Proteins placed by automatic annotation (unreviewed entries).

Sub-pathway: S-methyl-5-thio-alpha-D-ribose 1-phosphate from S-methyl-5'-thioadenosine (hydrolase route)
Step 1 of 2: adenosylhomocysteine nucleosidase (EC 3.2.2.9); methylthioadenosine nucleosidase (EC 3.2.2.16). Genes: mtnN (BKK50_07425, A0A1V3IKK9)
  S-methyl-5'-thioadenosine + H2O = 5-(methylsulfanyl)-D-ribose + adenine [RHEA:13617]
  S-adenosyl-L-homocysteine + H2O = S-(5-deoxy-D-ribos-5-yl)-L-homocysteine + adenine [RHEA:17805]
  5'-deoxyadenosine + H2O = 5-deoxy-D-ribose + adenine [RHEA:29859]
